MapMan bin: Chromatin organisation > post-translational histone modification > PRC1 bifunctional histone ubiquitination and methylation reader complex
Species: Daucus carota
Database: MapMan bin assignment (PLAZA 5.0)
Identifier: 12.3.6
Parent bin: Chromatin organisation > post-translational histone modification
Child terms with annotated genes: Chromatin organisation > post-translational histone modification > PRC1 bifunctional histone ubiquitination and methylation reader complex > core components (15); Chromatin organisation > post-translational histone modification > PRC1 bifunctional histone ubiquitination and methylation reader complex > associated factors (18)

Chromatin organisation > post-translational histone modification > PRC1 bifunctional histone ubiquitination and methylation reader complex > core components (15):
- DCAR_007709
- DCAR_025000
- DCAR_027271
- DCAR_008024
- DCAR_003118
- DCAR_012519
- DCAR_029570
- DCAR_015727
- DCAR_008022
- DCAR_014013
- DCAR_024208
- DCAR_018455
- DCAR_004056
- DCAR_007344
- DCAR_005730

Chromatin organisation > post-translational histone modification > PRC1 bifunctional histone ubiquitination and methylation reader complex > associated factors (18):
- DCAR_024888
- DCAR_028918
- DCAR_028852
- DCAR_004390
- DCAR_004795
- DCAR_026394
- DCAR_003145
- DCAR_028522
- DCAR_024723
- DCAR_028576
- DCAR_023976
- DCAR_011816
- DCAR_004135
- DCAR_003259
- DCAR_000812
- DCAR_022324
- DCAR_007765
- DCAR_028123
